Folate biosynthesis in Methylosarcina lacus LW14
Subsystem of EMBL GEMs Methylosarcina lacus LW14, a genome-scale metabolic model of Methylosarcina lacus LW14. It holds 3 reactions and 2 genes.
The model file names no subsystems; reactions are grouped by the subsystem or pathway that their identifiers have in BiGG, VMH, KEGG or MetaCyc, so a group may be only a fragment of its pathway.

- Dihydroneopterin -> Glycolaldehyde + 2 Amino 4 hydroxy 6 hydroxymethyl 7 8 dihydropteridine in the cytosol. Dihydroneopterin aldolase, no gene assigned.
- 4-Aminobenzoate + 2 Amino 4 hydroxy 6 hydroxymethyl 7 8 dihydropteridine -> Dihydropteroate + H2O in the cytosol. Dihydropteroate synthase, encoded by WP_024296706.1.
- Chorismate + Ammonium -> 4-amino-4-deoxychorismate + H2O in the cytosol. PABB (EC 2.6.1.85), encoded by WP_024297329.1.

Genes: WP_024296706.1, WP_024297329.1